# Phenazine biosynthesis - Bradyrhizobium commune
KEGG pathway bcou00405
Organism: Bradyrhizobium commune (Prokaryotes > Bacteria > Alphaproteobacteria > Bradyrhizobium)
Genes are placed on KEGG's reference pathway by orthology. The organism may not use every step.
Class: Metabolism > Biosynthesis of other secondary metabolites

## Reactions
  (5S,6S)-6-Amino-5-hydroxycyclohexa-1,3-diene-1-carboxylate <=> (1R,6S)-6-Amino-5-oxocyclohex-2-ene-1-carboxylate (R09707, EC 5.3.3.17). Catalysed by trans-2,3-dihydro-3-hydroxyanthranilate isomerase: IC761_13405.
  5-Methylphenazine-1-carboxylate => Pyocyanine. 5-Methylphenazine-1-carboxylate + NADH + Oxygen <=> Pyocyanine + NAD+ + CO2 + H2O (R11346, EC 1.14.13.218). Catalysed by 5-methylphenazine-1-carboxylate 1-monooxygenase: IC761_11345, IC761_26760.
  Phenazine-1-carboxylate => 1-Hydroxyphenazine. Phenazine-1-carboxylate + NADH + Oxygen + H+ <=> 1-Hydroxyphenazine + NAD+ + CO2 + H2O (R11578, EC 1.14.13.218). Catalysed by 5-methylphenazine-1-carboxylate 1-monooxygenase: IC761_11345, IC761_26760.
